Thiamine biosynthesis in Entomoplasma freundtii BARC 318

Genome GCF_002804205.1 (Mycoplasmota); 2 of 11 orthologous groups present.

- ThiI, Adenylyl- and sulfurtransferase ThiI (COG0301; EC 2.8.1.4): EFREU_RS02200 (WP_100609431.1, 424 aa)
  [ThiI sulfur-carrier protein]-S-sulfanyl-L-cysteine + a uridine in tRNA + 2 reduced [2Fe-2S]-[ferredoxin] + ATP + H(+) = [ThiI sulfur-carrier protein]-L-cysteine + a 4-thiouridine in tRNA + 2 oxidized [2Fe-2S]-[ferredoxin] + AMP + diphosphate
- ThiN, Thiamine pyrophosphokinase (COG1564; EC 2.7.6.2): EFREU_RS01225 (WP_198507963.1, 206 aa)
  thiamine + ATP = thiamine diphosphate + AMP + H(+)
Not found in this genome: ThiC (COG0422), ThiD (COG0351), ThiS (COG2104), ThiE (COG0352), ThiG (COG2022), ThiH (COG1060), ThiL (COG0611), ThiM (COG2145), ThiR (COG1992)
